# Fructose and mannose metabolism - Mycolicibacterium celeriflavum
KEGG pathway mcee00051
Organism: Mycolicibacterium celeriflavum (Prokaryotes > Bacteria > Actinomycetota > Mycolicibacterium)
Genes are placed on KEGG's reference pathway by orthology. The organism may not use every step.
Only part of this genome's gene assignments is listed here.
Class: Metabolism > Carbohydrate metabolism

GDP-Man biosynthesis, Fru-6P => GDP-Man (module M01000, complete in this genome)
(1) D-Fructose 6-phosphate <=> D-Mannose 6-phosphate. D-Mannose 6-phosphate <=> D-Fructose 6-phosphate (R00772, EC 5.3.1.8). Catalysed by mannose-6-phosphate isomerase: manA (MCEL_20270).
(2) D-Mannose 6-phosphate <=> D-Mannose 1-phosphate (R01818, EC 5.4.2.8). Catalysed by phosphomannomutase: manB (MCEL_20290), MCEL_21100.
(3) D-Mannose 1-phosphate => GDP-mannose. GTP + D-Mannose 1-phosphate <=> Diphosphate + GDP-mannose (R00885, EC 2.7.7.13). Catalysed by mannose-1-phosphate guanylyltransferase: MCEL_20370.

Further reactions
  D-Fructose => D-Fructose 6-phosphate. ATP + D-Fructose <=> ADP + D-Fructose 6-phosphate (R00760, EC 2.7.1.4). Catalysed by fructokinase: MCEL_41750.
  D-Fructose 6-phosphate => D-Fructose 1,6-bisphosphate. ATP + D-Fructose 6-phosphate <=> ADP + D-Fructose 1,6-bisphosphate (R00756, EC 2.7.1.11). Catalysed by ATP-dependent phosphofructokinase / diphosphate-dependent phosphofructokinase: pfkA (MCEL_16660).
  D-Fructose 1,6-bisphosphate => D-Fructose 6-phosphate. D-Fructose 1,6-bisphosphate + H2O <=> D-Fructose 6-phosphate + Orthophosphate (R00762, EC 3.1.3.11). Catalysed by fructose-1,6-bisphosphatase II: glpX (MCEL_44000); fructose-bisphosphatase: MCEL_19790.
  D-Fructose 6-phosphate <=> D-Fructose 1,6-bisphosphate. Diphosphate + D-Fructose 6-phosphate <=> Orthophosphate + D-Fructose 1,6-bisphosphate (R00764, EC 2.7.1.90). Catalysed by ATP-dependent phosphofructokinase / diphosphate-dependent phosphofructokinase: pfkA.
  D-Fructose 1,6-bisphosphate <=> D-Glyceraldehyde 3-phosphate. D-Fructose 1,6-bisphosphate <=> Glycerone phosphate + D-Glyceraldehyde 3-phosphate (R01068, EC 4.1.2.13). Catalysed by fructose-bisphosphate aldolase, class I: MCEL_09690; fructose-bisphosphate aldolase, class II: fbaA (MCEL_28580).
  D-Glyceraldehyde 3-phosphate <=> Glycerone phosphate (R01015, EC 5.3.1.1). Catalysed by triosephosphate isomerase (TIM): tpiA (MCEL_11320).
  D-Fructose 1-phosphate <=> Glycerone phosphate + D-Glyceraldehyde (R02568, EC 4.1.2.13). Catalysed by fructose-bisphosphate aldolase, class I: MCEL_09690; fructose-bisphosphate aldolase, class II: fbaA.
  D-Allose 6-phosphate <=> D-Allulose 6-phosphate (R09030, EC 5.3.1.6). Catalysed by ribose 5-phosphate isomerase B: rpiB (MCEL_01600).

Modules complete in this genome
  GDP-Man biosynthesis, Fru-6P => GDP-Man (M01000)
